Ribosome - Natrinema thermotolerans
KEGG pathway hjt03010
Organism: Natrinema thermotolerans (Prokaryotes > Archaea > Methanobacteriota > Natrinema)
The steps and any description are KEGG's general ones. This genome's genes are matched to them by orthology.
Class: Genetic Information Processing > Translation

## Genes
  DVR14_07285: 16S ribosomal RNA [K01977]
  DVR14_10545: 16S ribosomal RNA [K01977]
  DVR14_19335: 16S ribosomal RNA [K01977]
  DVR14_23465: 16S ribosomal RNA [K01977]
  DVR14_07275: 23S ribosomal RNA [K01980]
  DVR14_10555: 23S ribosomal RNA [K01980]
  DVR14_19325: 23S ribosomal RNA [K01980]
  DVR14_23455: 23S ribosomal RNA [K01980]
  rrf (DVR14_07265): 5S ribosomal RNA [K01985]
  rrf (DVR14_07270): 5S ribosomal RNA [K01985]
  rrf (DVR14_10560): 5S ribosomal RNA [K01985]
  rrf (DVR14_19320): 5S ribosomal RNA [K01985]
  rrf (DVR14_23450): 5S ribosomal RNA [K01985]
  DVR14_03765: 30S ribosomal protein S3ae [K02984]
  DVR14_13740: 30S ribosomal protein S4e [K02987]
  DVR14_11895: 30S ribosomal protein S6e [K02991]
  DVR14_15345: 30S ribosomal protein S8e [K02995]
  DVR14_19255: 30S ribosomal protein S17e [K02962]
  DVR14_23385: 30S ribosomal protein S17e [K02962]
  DVR14_11530: 30S ribosomal protein S19e [K02966]
  DVR14_12705: 30S ribosomal protein S24e [K02974]
  DVR14_05095: 30S ribosomal protein S27e [K02978]
  DVR14_12710: 30S ribosomal protein S27ae [K02977]
  DVR14_18020: 30S ribosomal protein S28e [K02979]
  DVR14_22150: 30S ribosomal protein S28e [K02979]
  DVR14_17895: 30S ribosomal protein S2 [K02967]
  DVR14_22025: 30S ribosomal protein S2 [K02967]
  DVR14_13710: 30S ribosomal protein S3 [K02982]
  DVR14_17845: 30S ribosomal protein S4 [K02986]
  DVR14_21975: 30S ribosomal protein S4 [K02986]
  DVR14_13780: 30S ribosomal protein S5 [K02988]
  DVR14_08170: 30S ribosomal protein S7 [K02992]
  DVR14_13755: 30S ribosomal protein S8 [K02994]
  DVR14_17875: 30S ribosomal protein S9 [K02996]
  DVR14_22005: 30S ribosomal protein S9 [K02996]
  DVR14_06330: 30S ribosomal protein S10 [K02946]
  DVR14_12540: 30S ribosomal protein S10 [K02946]
  DVR14_17850: 30S ribosomal protein S11 [K02948]
  DVR14_21980: 30S ribosomal protein S11 [K02948]
  DVR14_08175: 30S ribosomal protein S12 [K02950]
  DVR14_17840: 30S ribosomal protein S13 [K02952]
  DVR14_21970: 30S ribosomal protein S13 [K02952]
  DVR14_13750: 30S ribosomal protein S14 [K02954]
  DVR14_03750: 30S ribosomal protein S15 [K02956]
  DVR14_13725: 30S ribosomal protein S17 [K02961]
  DVR14_13700: 30S ribosomal protein S19 [K02965]
  DVR14_13685: 50S ribosomal protein L4 [K02930]
  DVR14_18015: 50S ribosomal protein L7ae [K02936]
  DVR14_22145: 50S ribosomal protein L7ae [K02936]
  DVR14_08295: 50S ribosomal protein L16 [K02866]
  DVR14_13285: 50S ribosomal protein L15e [K02877]
  DVR14_17865: 50S ribosomal protein L18e [K02883]
  DVR14_21995: 50S ribosomal protein L18e [K02883]
  DVR14_08750: 50S ribosomal protein L18a [K02944]
  DVR14_13770: 50S ribosomal protein L19e [K02885]
  DVR14_16260: 50S ribosomal protein L21e [K02889]
  DVR14_20380: 50S ribosomal protein L21e [K02889]
  DVR14_18025: 50S ribosomal protein L24e [K02896]
  DVR14_22155: 50S ribosomal protein L24e [K02896]
  DVR14_08770: 50S ribosomal protein L31e [K02910]
  DVR14_13765: 50S ribosomal protein L32e [K02912]
  DVR14_14020: 50S ribosomal protein L37e [K02922]
  DVR14_04935: 50S ribosomal protein L37ae [K02921]
  DVR14_08775: 50S ribosomal protein L39e [K02924]
  DVR14_14460: 50S ribosomal protein L40e [K02927]
  DVR14_05100: 50S ribosomal protein L44e [K02929]
  DVR14_01975: 50S ribosomal protein L1 [K02863]
  DVR14_13695: 50S ribosomal protein L2 [K02886]
  DVR14_13680: 50S ribosomal protein L3 [K02906]
  DVR14_13745: 50S ribosomal protein L5 [K02931]
  DVR14_13760: 50S ribosomal protein L6 [K02933]
  DVR14_01970: 50S ribosomal protein L10 [K02864]
  DVR14_01985: 50S ribosomal protein L11 [K02867]
  DVR14_01965: 50S ribosomal protein P1 [K02869]
  DVR14_17870: 50S ribosomal protein L13 [K02871]
  DVR14_22000: 50S ribosomal protein L13 [K02871]
  DVR14_13730: 50S ribosomal protein L14 [K02874]
  DVR14_13790: 50S ribosomal protein L15 [K02876]
  DVR14_13775: 50S ribosomal protein L18 [K02881]
  DVR14_13705: 50S ribosomal protein L22 [K02890]
  DVR14_13690: 50S ribosomal protein L23 [K02892]
  DVR14_13735: 50S ribosomal protein L24 [K02895]
  rpmC (DVR14_13715): 50S ribosomal protein L29 [K02904]
